Bostr.0568s0154 targets
Boechera stricta, PlantRegMap

Method: promoter scan with the factor's binding motif, no further support

Genes with the motif in their promoter (532):
Bostr.0124s0060, Bostr.0124s0092, Bostr.0124s0098, Bostr.0124s0169, Bostr.0124s0171, Bostr.0556s0259, Bostr.0556s0267, Bostr.0556s0339, Bostr.0556s0383, Bostr.0556s0593, Bostr.0556s0662, Bostr.0556s0698, Bostr.0556s0727, Bostr.0568s0030, Bostr.0568s0139, Bostr.0568s0175, Bostr.0568s0192, Bostr.0568s0209, Bostr.0568s0269, Bostr.0568s0330, Bostr.0568s0332, Bostr.0568s0377, Bostr.0568s0391, Bostr.0568s0421, Bostr.0568s0452,
Bostr.0568s0490, Bostr.0568s0534, Bostr.0597s0030, Bostr.0597s0066, Bostr.0597s0118, Bostr.0597s0121, Bostr.0697s0018, Bostr.0697s0042, Bostr.0697s0099, Bostr.0697s0109, Bostr.10040s0063, Bostr.10040s0076, Bostr.10040s0138, Bostr.10040s0189, Bostr.10058s0017, Bostr.10058s0026, Bostr.10058s0041, Bostr.10064s0003, Bostr.10064s0071, Bostr.10089s0007, Bostr.10199s0052, Bostr.10199s0061, Bostr.10199s0069, Bostr.10273s0042, Bostr.10273s0075,
Bostr.10273s0090, Bostr.10273s0222, Bostr.10273s0236, Bostr.10273s0237, Bostr.10273s0318, Bostr.10273s0363, Bostr.10273s0397, Bostr.10273s0441, Bostr.10273s0443, Bostr.10689s0007, Bostr.10689s0051, Bostr.10689s0090, Bostr.10689s0099, Bostr.10689s0124, Bostr.11568s0006, Bostr.11568s0013, Bostr.11654s0001, Bostr.11793s0011, Bostr.11793s0059, Bostr.12302s0007, Bostr.12302s0019, Bostr.12302s0020, Bostr.12302s0038, Bostr.12302s0068, Bostr.12659s0086,
Bostr.12659s0087, Bostr.12659s0155, Bostr.12659s0219, Bostr.12659s0220, Bostr.12659s0316, Bostr.12659s0353, Bostr.12722s0028, Bostr.12837s0002, Bostr.12911s0002, Bostr.13083s0008, Bostr.13129s0038, Bostr.13129s0126, Bostr.13129s0128, Bostr.13129s0129, Bostr.13129s0130, Bostr.13129s0148, Bostr.13129s0252, Bostr.13129s0317, Bostr.13129s0405, Bostr.13129s0411, Bostr.13129s0460, Bostr.13129s0461, Bostr.13129s0490, Bostr.13129s0508, Bostr.13158s0039,
Bostr.13158s0040, Bostr.13158s0139, Bostr.13158s0153, Bostr.13158s0229, Bostr.13158s0259, Bostr.13208s0017, Bostr.13404s0010, Bostr.13404s0027, Bostr.13404s0048, Bostr.13404s0051, Bostr.13404s0057, Bostr.13671s0011, Bostr.13671s0072, Bostr.13671s0073, Bostr.13671s0098, Bostr.13671s0103, Bostr.13671s0244, Bostr.13671s0291, Bostr.13671s0330, Bostr.13671s0347, Bostr.13671s0435, Bostr.13671s0479, Bostr.1460s0183, Bostr.15374s0004, Bostr.15563s0001,
Bostr.15654s0015, Bostr.15654s0016, Bostr.15654s0056, Bostr.15654s0098, Bostr.15697s0065, Bostr.15697s0144, Bostr.15697s0155, Bostr.15697s0210, Bostr.15697s0227, Bostr.15697s0242, Bostr.15697s0257, Bostr.15697s0371, Bostr.15697s0412, Bostr.15697s0419, Bostr.15697s0449, Bostr.15774s0113, Bostr.15774s0187, Bostr.15774s0256, Bostr.15774s0278, Bostr.15774s0288, Bostr.15774s0328, Bostr.15860s0007, Bostr.1601s0004, Bostr.16335s0005, Bostr.16335s0018,
Bostr.16335s0071, Bostr.17584s0020, Bostr.18351s0004, Bostr.18351s0005, Bostr.18351s0027, Bostr.18351s0030, Bostr.18351s0252, Bostr.18351s0293, Bostr.18351s0308, Bostr.18351s0321, Bostr.18351s0338, Bostr.18351s0360, Bostr.18351s0361, Bostr.18351s0386, Bostr.18351s0387, Bostr.18351s0442, Bostr.18473s0012, Bostr.18473s0079, Bostr.18473s0126, Bostr.18473s0188, Bostr.18473s0278, Bostr.18473s0298, Bostr.19046s0016, Bostr.19424s0008, Bostr.19424s0042,
Bostr.19424s0043, Bostr.19424s0161, Bostr.19424s0260, Bostr.19424s0283, Bostr.19424s0293, Bostr.19424s0456, Bostr.19424s0470, Bostr.19424s0589, Bostr.19424s0821, Bostr.19424s0836, Bostr.19424s0852, Bostr.19424s0872, Bostr.19424s1050, Bostr.19424s1080, Bostr.19424s1144, Bostr.19427s0017, Bostr.20055s0035, Bostr.20129s0097, Bostr.20129s0149, Bostr.20129s0159, Bostr.20129s0182, Bostr.20129s0348, Bostr.20129s0362, Bostr.20129s0376, Bostr.2021s0014,
Bostr.2021s0023, Bostr.20505s0017, Bostr.20505s0050, Bostr.20505s0061, Bostr.20505s0062, Bostr.20505s0088, Bostr.20505s0103, Bostr.20505s0194, Bostr.20903s0019, Bostr.20903s0037, Bostr.20903s0055, Bostr.20903s0074, Bostr.20903s0146, Bostr.2128s0001, Bostr.2128s0075, Bostr.2128s0084, Bostr.2128s0129, Bostr.2128s0136, Bostr.2128s0137, Bostr.2128s0162, Bostr.22157s0003, Bostr.22157s0004, Bostr.22157s0005, Bostr.22157s0028, Bostr.22157s0029,
Bostr.22157s0068, Bostr.22252s0053, Bostr.22252s0124, Bostr.22252s0125, Bostr.22252s0174, Bostr.22252s0206, Bostr.22252s0291, Bostr.22252s0302, Bostr.22252s0319, Bostr.23794s0157, Bostr.23794s0160, Bostr.23794s0161, Bostr.23794s0162, Bostr.23794s0167, Bostr.23794s0224, Bostr.23794s0271, Bostr.23794s0274, Bostr.23794s0365, Bostr.23794s0366, Bostr.23794s0375, Bostr.23794s0480, Bostr.23794s0495, Bostr.23794s0546, Bostr.23794s0589, Bostr.23794s0637,
Bostr.23794s0648, Bostr.23794s0695, Bostr.23794s0710, Bostr.23794s0711, Bostr.23794s0792, Bostr.23794s0841, Bostr.23794s0844, Bostr.23794s0876, Bostr.2392s0050, Bostr.23997s0026, Bostr.24399s0013, Bostr.24399s0020, Bostr.24399s0033, Bostr.24513s0023, Bostr.24513s0043, Bostr.24513s0160, Bostr.24513s0173, Bostr.24513s0177, Bostr.25219s0142, Bostr.25219s0264, Bostr.25219s0269, Bostr.25219s0360, Bostr.25219s0393, Bostr.25219s0408, Bostr.25219s0427,
Bostr.25219s0435, Bostr.25219s0459, Bostr.25219s0481, Bostr.25219s0557, Bostr.25375s0010, Bostr.25463s0049, Bostr.25463s0226, Bostr.25463s0240, Bostr.25463s0320, Bostr.25463s0361, Bostr.25463s0387, Bostr.25463s0396, Bostr.25494s0010, Bostr.25542s0092, Bostr.25542s0093, Bostr.2570s0039, Bostr.2570s0186, Bostr.2570s0320, Bostr.2570s0321, Bostr.25993s0104, Bostr.25993s0136, Bostr.25993s0169, Bostr.25993s0210, Bostr.25993s0274, Bostr.25993s0306,
Bostr.25993s0313, Bostr.25993s0322, Bostr.25993s0323, Bostr.25993s0324, Bostr.25993s0342, Bostr.25993s0345, Bostr.25993s0390, Bostr.25993s0423, Bostr.25993s0529, Bostr.2618s0037, Bostr.2618s0058, Bostr.2618s0063, Bostr.26326s0051, Bostr.26326s0086, Bostr.26326s0096, Bostr.26326s0138, Bostr.26326s0153, Bostr.26326s0167, Bostr.26326s0168, Bostr.26326s0170, Bostr.26527s0018, Bostr.26527s0040, Bostr.26527s0041, Bostr.26527s0054, Bostr.26527s0117,
Bostr.26527s0394, Bostr.26527s0470, Bostr.26527s0475, Bostr.26613s0004, Bostr.26675s0072, Bostr.26675s0100, Bostr.26675s0115, Bostr.26675s0137, Bostr.26675s0194, Bostr.26675s0406, Bostr.26675s0450, Bostr.26833s0014, Bostr.26833s0077, Bostr.26833s0081, Bostr.26833s0186, Bostr.26833s0207, Bostr.26833s0297, Bostr.26833s0298, Bostr.26833s0324, Bostr.26833s0357, Bostr.26833s0360, Bostr.26833s0403, Bostr.26833s0444, Bostr.26833s0700, Bostr.26833s0717,
Bostr.26833s0724, Bostr.26833s0744, Bostr.26833s0747, Bostr.26833s0748, Bostr.26833s0866, Bostr.26833s0871, Bostr.26833s0972, Bostr.26833s0973, Bostr.26959s0039, Bostr.26959s0097, Bostr.26959s0206, Bostr.26959s0257, Bostr.26959s0399, Bostr.26959s0403, Bostr.27895s0028, Bostr.27895s0053, Bostr.27895s0123, Bostr.27895s0144, Bostr.27895s0157, Bostr.27991s0018, Bostr.27991s0114, Bostr.27991s0118, Bostr.27991s0180, Bostr.28243s0037, Bostr.28243s0049,
Bostr.28625s0088, Bostr.28625s0166, Bostr.28625s0185, Bostr.28625s0202, Bostr.28625s0209, Bostr.28625s0216, Bostr.28625s0244, Bostr.28625s0320, Bostr.2902s0027, Bostr.2902s0093, Bostr.2902s0223, Bostr.2902s0257, Bostr.29044s0001, Bostr.29044s0017, Bostr.29044s0082, Bostr.29044s0118, Bostr.29223s0100, Bostr.29223s0107, Bostr.29223s0208, Bostr.29246s0015, Bostr.29246s0022, Bostr.29344s0005, Bostr.29344s0016, Bostr.29827s0035, Bostr.29827s0038,
Bostr.29827s0073, Bostr.29827s0074, Bostr.29827s0152, Bostr.29827s0185, Bostr.29827s0186, Bostr.29827s0218, Bostr.29827s0245, Bostr.2983s0028, Bostr.2983s0189, Bostr.30057s0007, Bostr.30057s0008, Bostr.30057s0032, Bostr.30057s0052, Bostr.30057s0069, Bostr.30057s0097, Bostr.30222s0001, Bostr.30275s0211, Bostr.30275s0234, Bostr.30275s0247, Bostr.30275s0391, Bostr.3127s0001, Bostr.3148s0046, Bostr.3148s0065, Bostr.3148s0095, Bostr.3148s0123,
Bostr.3148s0216, Bostr.3148s0243, Bostr.3148s0257, Bostr.3148s0277, Bostr.3288s0012, Bostr.3288s0044, Bostr.3288s0117, Bostr.3288s0120, Bostr.3288s0214, Bostr.3359s0100, Bostr.3359s0145, Bostr.3359s0150, Bostr.3359s0168, Bostr.3640s0028, Bostr.3640s0117, Bostr.3751s0012, Bostr.3751s0027, Bostr.4575s0001, Bostr.4824s0019, Bostr.4824s0020, Bostr.4824s0029, Bostr.4910s0001, Bostr.5022s0102, Bostr.5022s0119, Bostr.5224s0017,
Bostr.5359s0002, Bostr.5763s0044, Bostr.5763s0066, Bostr.5763s0083, Bostr.6251s0013, Bostr.6251s0014, Bostr.6251s0027, Bostr.6251s0110, Bostr.6864s0061, Bostr.6864s0092, Bostr.6864s0096, Bostr.6864s0124, Bostr.6864s0180, Bostr.7128s0007, Bostr.7128s0157, Bostr.7128s0233, Bostr.7128s0308, Bostr.7128s0339, Bostr.7128s0433, Bostr.7128s0504, Bostr.7128s0533, Bostr.7200s0067, Bostr.7200s0069, Bostr.7200s0070, Bostr.7200s0092,
Bostr.7200s0106, Bostr.7200s0119, Bostr.7200s0133, Bostr.7200s0173, Bostr.7305s0049, Bostr.7305s0084, Bostr.7365s0003, Bostr.7365s0048, Bostr.7867s0021, Bostr.7867s0050, Bostr.7867s0065, Bostr.7867s0283, Bostr.7867s0304, Bostr.7867s0418, Bostr.7867s0529, Bostr.7867s0623, Bostr.7867s0738, Bostr.7867s0740, Bostr.7867s0769, Bostr.7867s0817, Bostr.7867s0849, Bostr.7867s0850, Bostr.7867s0913, Bostr.7867s0934, Bostr.7867s1001,
Bostr.7867s1010, Bostr.7867s1145, Bostr.7867s1200, Bostr.7867s1218, Bostr.7867s1219, Bostr.7867s1279, Bostr.7867s1413, Bostr.7867s1445, Bostr.7867s1585, Bostr.7903s0087, Bostr.7903s0097, Bostr.7903s0151, Bostr.7903s0174, Bostr.8111s0002, Bostr.8705s0001, Bostr.8819s0001, Bostr.8819s0002, Bostr.8819s0006, Bostr.8819s0049, Bostr.8819s0070, Bostr.8819s0151, Bostr.9017s0004, Bostr.9326s0001, Bostr.9345s0023, Bostr.9345s0073,
Bostr.9600s0001, Bostr.9638s0036, Bostr.9638s0049, Bostr.9638s0059, Bostr.9638s0118, Bostr.9686s0002, Bostr.9741s0011
